# Aminoacyl-tRNA biosynthesis - Rhizobium hidalgonense
KEGG pathway rhid00970
Organism: Rhizobium hidalgonense (Prokaryotes > Bacteria > Alphaproteobacteria > Rhizobium)
Genes are placed on KEGG's reference pathway by orthology. The organism may not use every step.
Class: Genetic Information Processing > Translation

[Reactions]
  L-Tyrosine => L-Tyrosyl-tRNA(Tyr). ATP + L-Tyrosine + tRNA(Tyr) <=> AMP + Diphosphate + L-Tyrosyl-tRNA(Tyr) (R02918, EC 6.1.1.1). Catalysed by tyrosyl-tRNA synthetase: FFM81_010015.
  L-Alanine => L-Alanyl-tRNA. ATP + L-Alanine + tRNA(Ala) <=> AMP + Diphosphate + L-Alanyl-tRNA (R03038, EC 6.1.1.7). Catalysed by alanyl-tRNA synthetase: alaS (FFM81_009700).
  L-Arginine => L-Arginyl-tRNA(Arg). ATP + L-Arginine + tRNA(Arg) <=> AMP + Diphosphate + L-Arginyl-tRNA(Arg) (R03646, EC 6.1.1.19). Catalysed by arginyl-tRNA synthetase: FFM81_011955.
  L-Asparaginyl-tRNA(Asn) => L-Aspartyl-tRNA(Asn). L-Asparaginyl-tRNA(Asn) + L-Glutamate + Orthophosphate + ADP <=> L-Aspartyl-tRNA(Asn) + L-Glutamine + ATP + H2O (R04212, EC 6.3.5.6). Catalysed by aspartyl-tRNA(Asn)/glutamyl-tRNA(Gln) amidotransferase subunit A: gatA (FFM81_011770), FFM81_029240; aspartyl-tRNA(Asn)/glutamyl-tRNA(Gln) amidotransferase subunit B: gatB (FFM81_011720); aspartyl-tRNA(Asn)/glutamyl-tRNA(Gln) amidotransferase subunit C: gatC (FFM81_011775).
  L-Cysteine => L-Cysteinyl-tRNA(Cys). ATP + L-Cysteine + tRNA(Cys) <=> AMP + Diphosphate + L-Cysteinyl-tRNA(Cys) (R03650, EC 6.1.1.16). Catalysed by cysteinyl-tRNA synthetase: FFM81_013945.
  Glutaminyl-tRNA => L-Glutamyl-tRNA(Gln). Glutaminyl-tRNA + L-Glutamate + Orthophosphate + ADP <=> L-Glutamyl-tRNA(Gln) + L-Glutamine + ATP + H2O (R03905, EC 6.3.5.7). Catalysed by aspartyl-tRNA(Asn)/glutamyl-tRNA(Gln) amidotransferase subunit A: gatA, FFM81_029240; aspartyl-tRNA(Asn)/glutamyl-tRNA(Gln) amidotransferase subunit B: gatB; aspartyl-tRNA(Asn)/glutamyl-tRNA(Gln) amidotransferase subunit C: gatC.
  Glycine => Glycyl-tRNA(Gly). ATP + Glycine + tRNA(Gly) <=> AMP + Diphosphate + Glycyl-tRNA(Gly) (R03654, EC 6.1.1.14). Catalysed by glycyl-tRNA synthetase alpha chain: FFM81_016580; glycyl-tRNA synthetase beta chain: FFM81_016540; glycyl-tRNA synthetase: FFM81_009600.
  L-Histidine => L-Histidyl-tRNA(His). ATP + L-Histidine + tRNA(His) <=> AMP + Diphosphate + L-Histidyl-tRNA(His) (R03655, EC 6.1.1.21). Catalysed by histidyl-tRNA synthetase: FFM81_016890.
  L-Isoleucine => L-Isoleucyl-tRNA(Ile). ATP + L-Isoleucine + tRNA(Ile) <=> AMP + Diphosphate + L-Isoleucyl-tRNA(Ile) (R03656, EC 6.1.1.5). Catalysed by isoleucyl-tRNA synthetase: FFM81_016840.
  L-Leucine => L-Leucyl-tRNA. ATP + L-Leucine + tRNA(Leu) <=> AMP + Diphosphate + L-Leucyl-tRNA (R03657, EC 6.1.1.4). Catalysed by leucyl-tRNA synthetase: FFM81_021180, FFM81_005245.
  L-Lysine => L-Lysyl-tRNA. ATP + L-Lysine + tRNA(Lys) <=> AMP + Diphosphate + L-Lysyl-tRNA (R03658, EC 6.1.1.6). Catalysed by lysyl-tRNA synthetase, class II: lysS (FFM81_002675).
  L-Methionine => L-Methionyl-tRNA. ATP + L-Methionine + tRNA(Met) <=> AMP + Diphosphate + L-Methionyl-tRNA (R03659, EC 6.1.1.10). Catalysed by methionyl-tRNA synthetase: FFM81_016375, FFM81_010580.
  L-Methionyl-tRNA + 10-Formyltetrahydrofolate <=> Tetrahydrofolate + N-Formylmethionyl-tRNA (R03940, EC 2.1.2.9). Catalysed by methionyl-tRNA formyltransferase: FFM81_018990.
  L-Phenylalanine => L-Phenylalanyl-tRNA(Phe). ATP + L-Phenylalanine + tRNA(Phe) <=> AMP + Diphosphate + L-Phenylalanyl-tRNA(Phe) (R03660, EC 6.1.1.20). Catalysed by phenylalanyl-tRNA synthetase alpha chain: pheS (FFM81_019780); phenylalanyl-tRNA synthetase beta chain: FFM81_019775.
  L-Proline => L-Prolyl-tRNA(Pro). ATP + L-Proline + tRNA(Pro) <=> AMP + Diphosphate + L-Prolyl-tRNA(Pro) (R03661, EC 6.1.1.15). Catalysed by prolyl-tRNA synthetase: FFM81_013005.
  L-Serine => L-Seryl-tRNA(Ser). ATP + L-Serine + tRNA(Ser) <=> AMP + Diphosphate + L-Seryl-tRNA(Ser) (R03662, EC 6.1.1.11). Catalysed by seryl-tRNA synthetase: serS (FFM81_011915).
  L-Threonine => L-Threonyl-tRNA(Thr). ATP + L-Threonine + tRNA(Thr) <=> AMP + Diphosphate + L-Threonyl-tRNA(Thr) (R03663, EC 6.1.1.3). Catalysed by threonyl-tRNA synthetase: thrS (FFM81_010365).
  L-Tryptophan => L-Tryptophanyl-tRNA(Trp). ATP + L-Tryptophan + tRNA(Trp) <=> AMP + Diphosphate + L-Tryptophanyl-tRNA(Trp) (R03664, EC 6.1.1.2). Catalysed by tryptophanyl-tRNA synthetase: trpS (FFM81_019155).
  L-Valine => L-Valyl-tRNA(Val). ATP + L-Valine + tRNA(Val) <=> AMP + Diphosphate + L-Valyl-tRNA(Val) (R03665, EC 6.1.1.9). Catalysed by valyl-tRNA synthetase: FFM81_011990.
  L-Aspartate => L-Aspartyl-tRNA(Asp). tRNA(Asp) + L-Aspartate + ATP <=> L-Aspartyl-tRNA(Asp) + Diphosphate + AMP (R05577, EC 6.1.1.12). Catalysed by aspartyl-tRNA synthetase: aspS (FFM81_013610).
  L-Glutamate => L-Glutamyl-tRNA(Glu). tRNA(Glu) + L-Glutamate + ATP <=> L-Glutamyl-tRNA(Glu) + Diphosphate + AMP (R05578, EC 6.1.1.17). Catalysed by glutamyl-tRNA synthetase: FFM81_002680.
  L-Serine => L-Seryl-tRNA(Sec). ATP + L-Serine + tRNA(Sec) <=> AMP + Diphosphate + L-Seryl-tRNA(Sec) (R08218, EC 6.1.1.11). Catalysed by seryl-tRNA synthetase: serS.

[Other genes on the map]
  FFM81_020600: tRNA-Ala [K14218]
  FFM81_002170: tRNA-Ala [K14218]
  FFM81_003925: tRNA-Ala [K14218]
  FFM81_020825: tRNA-Ala [K14218]
  FFM81_018870: tRNA-Arg [K14219]
  FFM81_005280: tRNA-Arg [K14219]
  FFM81_011590: tRNA-Arg [K14219]
  FFM81_001705: tRNA-Arg [K14219]
  FFM81_012025: tRNA-Asn [K14220]
  FFM81_013115: tRNA-Asp [K14221]
  FFM81_013120: tRNA-Asp [K14221]
  FFM81_012005: tRNA-Cys [K14222]
  FFM81_015920: tRNA-Gln [K14223]
  FFM81_017080: tRNA-Gln [K14223]
  FFM81_011620: tRNA-Glu [K14224]
  FFM81_011615: tRNA-Glu [K14224]
  FFM81_011625: tRNA-Glu [K14224]
  FFM81_012810: tRNA-Gly [K14225]
  FFM81_000760: tRNA-Gly [K14225]
  FFM81_018380: tRNA-Gly [K14225]
  FFM81_017310: tRNA-His [K14226]
  FFM81_002165: tRNA-Ile [K14227]
  FFM81_003920: tRNA-Ile [K14227]
  FFM81_020830: tRNA-Ile [K14227]
  FFM81_010235: tRNA-Leu [K14228]
  FFM81_019895: tRNA-Leu [K14228]
  FFM81_011840: tRNA-Leu [K14228]
  FFM81_002025: tRNA-Leu [K14228]
  FFM81_007515: tRNA-Lys [K14229]
  FFM81_011190: tRNA-Lys [K14229]
  FFM81_002185: tRNA-Met [K14230]
  FFM81_003940: tRNA-Met [K14230]
  FFM81_020810: tRNA-Met [K14230]
  FFM81_003720: tRNA-Met [K14230]
  FFM81_006535: tRNA-Ile [K14230]
  FFM81_018025: tRNA-Phe [K14231]
  FFM81_013385: tRNA-Pro [K14232]
  FFM81_011580: tRNA-Pro [K14232]
  FFM81_015830: tRNA-Pro [K14232]
  FFM81_010540: tRNA-Ser [K14233]
  FFM81_014195: tRNA-Ser [K14233]
  FFM81_020160: tRNA-Ser [K14233]
  FFM81_000270: tRNA-Ser [K14233]
  FFM81_018075: tRNA-Thr [K14234]
  FFM81_018470: tRNA-Thr [K14234]
  FFM81_012855: tRNA-Thr [K14234]
  FFM81_012795: tRNA-Trp [K14235]
  FFM81_012815: tRNA-Tyr [K14236]
  FFM81_003115: tRNA-Val [K14237]
  FFM81_013125: tRNA-Val [K14237]
